One subsystem of EMBL GEMs Solimonas flava DSM 18980, a genome-scale metabolic model of Solimonas flava DSM 18980: 3 reactions and 2 genes.
The model file names no subsystems; reactions are grouped by the subsystem or pathway that their identifiers have in BiGG, VMH, KEGG or MetaCyc, so a group may be only a fragment of its pathway.

reaction | equation | compartment | EC | gene rule | PMID
Aldehyde dehydrogenase  propanal  NAD | H2O + NAD+ + Propanal => 2 H+ + NADH + Propionate (n-C3:0) | cytosol | - | WP_028007029.1 or WP_028008413.1 | -
Aldehyde dehydrogenase  aminoacetaldehyde  NAD | H2O + NAD+ + Aminoacetaldehyde => Glycine + H+ + NADH | cytosol | - | WP_028007029.1 or WP_028008413.1 | -
Aldehyde dehydrogenase  hexanal  NAD | H2O + NAD+ + Hexanal => 2 H+ + Hexanoate (n-C6:0) + NADH | cytosol | 1.2.1.3, 1.2.1.36, 1.2.1.48 | WP_028007029.1 or WP_028008413.1 | -

Subsystem: Carbohydrates and related molecules